L-tryptophan biosynthesis in Winogradskyella flava

Class: Amino-acid biosynthesis. Proteins placed by automatic annotation (unreviewed entries).

Sub-pathway: L-tryptophan from chorismate
Step 2 of 5: anthranilate phosphoribosyltransferase (EC 2.4.2.18). Genes: trpD (H7F21_06760, A0A842IP59)
  N-(5-phospho-beta-D-ribosyl)anthranilate + diphosphate = 5-phospho-alpha-D-ribose 1-diphosphate + anthranilate [RHEA:11768]
Step 3 of 5: phosphoribosylanthranilate isomerase (EC 5.3.1.24). Genes: trpF (H7F21_06750, A0A842IVC5)
  N-(5-phospho-beta-D-ribosyl)anthranilate = 1-(2-carboxyphenylamino)-1-deoxy-D-ribulose 5-phosphate [RHEA:21540]
Step 4 of 5: indole-3-glycerol-phosphate synthase (EC 4.1.1.48). Genes: trpC (H7F21_06755, A0A842IRI3)
  1-(2-carboxyphenylamino)-1-deoxy-D-ribulose 5-phosphate + H(+) = (1S,2R)-1-C-(indol-3-yl)glycerol 3-phosphate + CO2 + H2O [RHEA:23476]
Step 5 of 5: tryptophan synthase (EC 4.2.1.20). Genes: trpA (H7F21_06740, A0A842ISJ8), trpB (H7F21_06745, A0A842ITQ7)
  (1S,2R)-1-C-(indol-3-yl)glycerol 3-phosphate + L-serine = D-glyceraldehyde 3-phosphate + L-tryptophan + H2O [RHEA:10532]
